# Glycine, serine and threonine metabolism - Vescimonas coprocola
KEGG pathway vcop00260
Organism: Vescimonas coprocola (Prokaryotes > Bacteria > Clostridia > Vescimonas)
Projected from a reference pathway through KEGG orthologs, so not all of it need apply to this organism.
Class: Metabolism > Amino acid metabolism

[Threonine biosynthesis, aspartate => homoserine => threonine (module M00018, complete in this genome)]
Step 1: L-Aspartate => 4-Phospho-L-aspartate. ATP + L-Aspartate <=> ADP + 4-Phospho-L-aspartate (R00480, EC 2.7.2.4). Catalysed by aspartate kinase: lysC (MM50RIKEN_10050).
Step 2: 4-Phospho-L-aspartate => L-Aspartate 4-semialdehyde. L-Aspartate 4-semialdehyde + Orthophosphate + NADP+ <=> 4-Phospho-L-aspartate + NADPH + H+ (R02291, EC 1.2.1.11). Catalysed by aspartate-semialdehyde dehydrogenase: MM50RIKEN_10060.
Step 3: L-Aspartate 4-semialdehyde <=> L-Homoserine. L-Homoserine + NAD+ <=> L-Aspartate 4-semialdehyde + NADH + H+ (R01773, EC 1.1.1.3). Catalysed by homoserine dehydrogenase: MM50RIKEN_01060. Alternatively: L-Homoserine + NADP+ <=> L-Aspartate 4-semialdehyde + NADPH + H+ (R01775, EC 1.1.1.3). Catalysed by homoserine dehydrogenase: MM50RIKEN_01060.
Step 4: L-Homoserine => O-Phospho-L-homoserine. ATP + L-Homoserine <=> ADP + O-Phospho-L-homoserine (R01771, EC 2.7.1.39). Catalysed by phosphoserine / homoserine phosphotransferase: thrH (MM50RIKEN_10030).
Step 5: O-Phospho-L-homoserine => L-Threonine. O-Phospho-L-homoserine + H2O <=> L-Threonine + Orthophosphate (R01466, EC 4.2.3.1). Catalysed by threonine synthase: thrC (MM50RIKEN_10040), MM50RIKEN_11500.

[Serine biosynthesis, glycerate-3P => serine (module M00020, complete in this genome)]
Step 1: 3-Phospho-D-glycerate <=> 3-Phosphonooxypyruvate. 3-Phospho-D-glycerate + NAD+ <=> 3-Phosphonooxypyruvate + NADH + H+ (R01513, EC 1.1.1.95). Catalysed by D-3-phosphoglycerate dehydrogenase / 2-oxoglutarate reductase: serA (MM50RIKEN_03030).
Step 2: 3-Phosphonooxypyruvate <=> O-Phospho-L-serine. O-Phospho-L-serine + 2-Oxoglutarate <=> 3-Phosphonooxypyruvate + L-Glutamate (R04173, EC 2.6.1.52). Catalysed by phosphoserine aminotransferase: MM50RIKEN_03040.
Step 3: O-Phospho-L-serine => L-Serine. O-Phospho-L-serine + H2O <=> L-Serine + Orthophosphate (R00582, EC 3.1.3.3). Catalysed by phosphoserine / homoserine phosphotransferase: thrH.

[Glycine cleavage system (module M00621, partly present)]
Step 1: Glycine + Lipoylprotein <=> [Protein]-S8-aminomethyldihydrolipoyllysine + CO2 (R03425, EC 1.4.4.2). Catalysed by glycine cleavage system P protein (glycine dehydrogenase) subunit 1: gcvP1 (MM50RIKEN_23510); glycine cleavage system P protein (glycine dehydrogenase) subunit 2: gcvPB (MM50RIKEN_23500).
Step 2: [Protein]-S8-aminomethyldihydrolipoyllysine + Tetrahydrofolate => Dihydrolipoylprotein + 5,10-Methylenetetrahydrofolate + Ammonia. Reaction R04125. No gene is listed for this step.
Step 3: Dihydrolipoylprotein => Lipoylprotein. Dihydrolipoylprotein + NAD+ <=> Lipoylprotein + NADH + H+ (R03815, EC 1.8.1.4). Catalysed by dihydrolipoyl dehydrogenase: lpdA (MM50RIKEN_23480).
Step 4: From the substrate of step 2: Glycine + Tetrahydrofolate => Ammonia + 5,10-Methylenetetrahydrofolate. Glycine + Tetrahydrofolate + NAD+ <=> 5,10-Methylenetetrahydrofolate + Ammonia + CO2 + NADH + H+ (R01221, EC 1.4.1.27). Catalysed by glycine cleavage system P protein (glycine dehydrogenase) subunit 1: gcvP1; glycine cleavage system P protein (glycine dehydrogenase) subunit 2: gcvPB; dihydrolipoyl dehydrogenase: lpdA; glycine cleavage system H protein: MM50RIKEN_23520.

[Further reactions]
* L-Serine => Pyruvate. L-Serine <=> Pyruvate + Ammonia (R00220, EC 4.3.1.17). Catalysed by L-serine dehydratase: MM50RIKEN_24410, MM50RIKEN_13000, MM50RIKEN_13010.
* L-Threonine <=> Glycine. L-Threonine <=> Glycine + Acetaldehyde (R00751, EC 4.1.2.48). Catalysed by threonine aldolase: MM50RIKEN_11390.
* Glycine <=> L-Allothreonine. L-Allothreonine <=> Glycine + Acetaldehyde (R06171, EC 4.1.2.48). Catalysed by threonine aldolase: MM50RIKEN_11390.
* D-Glycerate => 2-Phospho-D-glycerate. D-Glycerate + ATP <=> 2-Phospho-D-glycerate + ADP (R08572, EC 2.7.1.165). Catalysed by glycerate 2-kinase: MM50RIKEN_19140.
* 2-Phospho-D-glycerate <=> 3-Phospho-D-glycerate (R01518, EC 5.4.2.12). Catalysed by 2,3-bisphosphoglycerate-independent phosphoglycerate mutase: gpmI (MM50RIKEN_21480).

[Modules complete in this genome]
* Serine biosynthesis, glycerate-3P => serine (M00020)
* Threonine biosynthesis, aspartate => homoserine => threonine (M00018)
